Organism: Quercus lobata
Source: MapMan bin assignment (PLAZA 5.0)

Genes assigned to this bin (7):
- QL02p054750
- QL02p055797
- QL02p054765
- QL02p055830
- QL02p055814
- LOC115975883 (nascent polypeptide-associated complex subunit beta-like)
- QL02p054733

MapMan bin: Protein homeostasis > protein quality control > ribosome-associated chaperone activities > NAC chaperone heterodimer > subunit beta
Identifier: 19.1.2.1.2
Parent bin: Protein homeostasis > protein quality control > ribosome-associated chaperone activities > NAC chaperone heterodimer
